Organism: Ruegeria denitrificans. Proteins placed by automatic annotation (unreviewed entries).

Sub-pathway: 7,8-dihydroneopterin triphosphate from GTP
Step 1 of 1: GTP cyclohydrolase I (EC 3.5.4.16). Genes: folE2 (RUE5091_01147, A0A0N7M8W7)
  GTP + H2O = 7,8-dihydroneopterin 3'-triphosphate + formate + H(+) [RHEA:17473]

Pathway: 7,8-dihydroneopterin triphosphate biosynthesis (cofactor biosynthesis) in Ruegeria denitrificans.
